Organism: Caenorhabditis elegans
EC: 1.2.4.2

Function
The 2-oxoglutarate dehydrogenase complex catalyzes the overall conversion of 2-oxoglutarate to succinyl-CoA and CO(2). It contains multiple copies of three enzymatic components: 2-oxoglutarate dehydrogenase (E1), dihydrolipoamide succinyltransferase (E2) and lipoamide dehydrogenase (E3) (By similarity).

Reactions catalysed
2 Oxoglutaric acid + Lipoamide-E => S-Succinyldihydrolipoamide-E + Carbon dioxide

Enzyme or complex: 2-oxoglutarate dehydrogenase, mitochondrial (ogdh-1, UniProt O61199)